# Bacillus toyonensis BV-17

Carbohydrate-active enzymes of this genome, by CAZy family (locus or protein name [GenBank protein]).
Taxonomy ID: 155322
Lineage: cellular organisms; Bacteria; Bacillati; Bacillota; Bacilli; Caryophanales; Bacillaceae; Bacillus; Bacillus cereus group
Glycoside Hydrolases (GH) in 32 proteins; GlycosylTransferases (GT) in 51 proteins; Carbohydrate Esterases (CE) in 12 proteins; Auxiliary Activitys (AA) in 3 proteins; Carbohydrate-Binding Modules (CBM) in 15 proteins

GH1 (1): GPA05_04980 (AscB) [QHA16384.1]
GH3 (1): GPA05_14655 [QHA18200.1]
GH4 (1): GPA05_25725 (CelF) [QHA20276.1]
GH8 (1): GPA05_13145 [QHA17919.1]
GH13 (5): GPA05_03300 (TreC) [QHA16085.1]; GPA05_02155 [QHA15880.1]; GPA05_05810 [QHA16540.1]; GPA05_19550 (MalL) [QHA19125.1]; GPA05_16810 (AmyS) [QHA18600.1]
GH18 (2): GPA05_18060 [QHA18837.1]; GPA05_16955 [QHA18627.1]
GH18+CBM2 (1): GPA05_02230 [QHA15895.1]
GH18+CE4+GT2 (1): GPA05_16510 [QHA20635.1]
GH23 (2): GPA05_17930 [QHA18813.1]; GPA05_08320 [QHA17012.1]
GH25 (4): GPA05_17710 [QHA18771.1]; GPA05_16585 [QHA18555.1]; GPA05_11375 [QHA17587.1]; GPA05_17920 [QHA18811.1]
GH73 (2): GPA05_02295 [QHA15906.1]; GPA05_06260 [QHA16623.1]
GH113 (1): GPA05_15740 [QHA18399.1]
GH126 (1): GPA05_25795 [QHA20290.1]
GH170 (3): GPA05_04330 [QHA16264.1]; GPA05_04155 [QHA16229.1]; GPA05_04185 [QHA16235.1]
GHnc (1): GPA05_09595 [QHA17249.1]
GT1 (3): GPA05_13705 [QHA18026.1]; GPA05_10090 [QHA17341.1]; GPA05_12985 [QHA17887.1]
GT2 (12): GPA05_26810 [QHA20489.1]; GPA05_26045 [QHA20338.1]; GPA05_26775 [QHA20482.1]; GPA05_06075 [QHA20561.1]; GPA05_26035 [QHA20336.1]; GPA05_25865 [QHA20304.1]; GPA05_06055 [QHA16587.1]; GPA05_11155 [QHA17544.1]; GPA05_17885 [QHA18805.1]; GPA05_16525 [QHA18544.1]; GPA05_10425 [QHA17403.1]; GPA05_20335 [QHA19279.1]
GT2+GT2 (3): GPA05_02520 [QHA20550.1]; GPA05_09480 [QHA17227.1]; GPA05_02535 [QHA15951.1]
GT4 (9): GPA05_26055 [QHA20340.1]; GPA05_23620 [QHA19901.1]; GPA05_26050 [QHA20339.1]; GPA05_26740 [QHA20475.1]; GPA05_17875 [QHA18803.1]; GPA05_07725 (BshA) [QHA16902.1]; GPA05_17895 [QHA18807.1]; GPA05_17890 [QHA18806.1]; GPA05_17870 [QHA18802.1]
GT4+GT2 (1): GPA05_01610 [QHA15781.1]
GT5 (1): GPA05_24165 (GlgA) [QHA20006.1]
GT26 (1): GPA05_26735 [QHA20474.1]
GT28 (4): GPA05_21050 [QHA19409.1]; GPA05_02550 [QHA15954.1]; GPA05_18195 [QHA18863.1]; GPA05_19015 (MurG) [QHA19021.1]
GT35 (1): GPA05_24160 (GlgP) [QHA20005.1]
GT51 (6): GPA05_26515 [QHA20430.1]; GPA05_02875 [QHA16001.1]; GPA05_07325 [QHA16825.1]; GPA05_11425 [QHA17597.1]; GPA05_05445 [QHA16472.1]; GPA05_07795 [QHA16915.1]
GT102 (1): GPA05_11160 [QHA17545.1]
GT119 (6): GPA05_19020 (SpovE) [QHA19022.1]; GPA05_19210 [QHA19057.1]; GPA05_09240 [QHA17186.1]; GPA05_20275 [QHA19267.1]; GPA05_06050 [QHA16586.1]; GPA05_05315 [QHA16448.1]
GT122 (1): GPA05_17880 [QHA18804.1]
CE4 (9): GPA05_25700 [QHA20271.1]; GPA05_08865 [QHA17118.1]; GPA05_17430 (PdaB) [QHA18716.1]; GPA05_02430 (PdaA) [QHA15932.1]; GPA05_14420 [QHA18156.1]; GPA05_09555 [QHA17242.1]; GPA05_00870 (PdaB) [QHA15671.1]; GPA05_09620 [QHA17254.1]; GPA05_18490 [QHA18918.1]
CE9 (1): GPA05_19760 (NagA) [QHA20651.1]
CE14 (1): GPA05_07720 (Bshb1) [QHA16901.1]
AA10 (1): GPA05_13835 [QHA18049.1]
AA10+CBM5 (2): GPA05_13695 [QHA18024.1]; GPA05_12430 [QHA17781.1]
CBM34+GH13 (1): GPA05_19545 [QHA19124.1]
CBM41+CBM48+GH13 (1): GPA05_13425 (PulA) [QHA17971.1]
CBM48+GH13 (1): GPA05_24180 (GlgB) [QHA20009.1]
CBM50 (4): GPA05_22065 (SpoviD) [QHA19607.1]; GPA05_21905 (ExsA) [QHA19575.1]; GPA05_07450 [QHA16849.1]; GPA05_07485 [QHA16855.1]
CBM50+CBM50 (1): GPA05_18275 [QHA18876.1]
CBM50+CBM50+GH18 (1): GPA05_17385 [QHA18707.1]
CBM68+CBM48+GH13 (1): GPA05_23335 (PulA) [QHA20671.1]